Metabolism of xenobiotics by cytochrome P450 in Elizabethkingia occulta
Subsystem of 1867263.3 (emmamglass/ProbioticsAndWomensHealth), a genome-scale metabolic model of Elizabethkingia occulta. It holds 20 reactions and 5 genes.
The model file names no subsystems; reactions are grouped by the subsystem or pathway that their identifiers have in BiGG, VMH, KEGG or MetaCyc, so a group may be only a fragment of its pathway.
The model names genes by KEGG entries, such as clac:EG342_11865. These are probably homologs, not this organism's own genes.

1. Trichloroethanol:NAD+ oxidoreductase (rxn32682_c), EC 1.1.1.1
   Chloral hydrate + NADH + H+ <=> Trichloroethanol + H2O + NAD  (cytosol)
   Genes: clac:EG342_11865 or hya:HY04AAS1_1631 or lfu:HR49_11570 or btw:BF38_4662

2. glutathione-S-transferase (rxn16246_c), EC 2.5.1.18
   2,3-Epoxyaflatoxin B1 + GSH <=> Aflatoxin B1exo-8,9-epoxide-GSH  (cytosol)
   Genes: mrm:A7982_02346

3. 1,1-Dichloroethylene-Epoxide:Glutathione S-(Chloroepoxyethyl)Transferase [2-(S-Glutathionyl)Acetyl-Chloride-Forming] (rxn04895_c), EC 2.5.1.18
   2,2-Dichlorooxirane + GSH <=> 2-(S-Glutathionyl)acetyl chloride + H+ + Cl-  (cytosol)
   Genes: mrm:A7982_02346

4. Trichloroethene:Glutathione S-(1,2-Dichlorovinyl)Transferase (rxn04903_c), EC 2.5.1.18
   TCE + GSH <=> DCVG + H+ + Cl-  (cytosol)
   Genes: mrm:A7982_02346

5. 2-(S-Glutathionyl)Acetyl-Chloride:Glutathione 2-(S-Glutathionyl)Acetyltransferase (rxn07181_c), EC 2.5.1.18
   GSH + 2-(S-Glutathionyl)acetyl chloride <=> 2-(S-Glutathionyl)acetyl glutathione + H+ + Cl-  (cytosol)
   Genes: mrm:A7982_02346

6. Chloroacetyl-Chloride:Glutathione S-Chloroacetyltransferase (rxn04896_c), EC 2.5.1.18
   Chloroacetyl chloride + GSH <=> S-(2-Chloroacetyl)glutathione + H+ + Cl-  (cytosol)
   Genes: mrm:A7982_02346

7. 1-Nitro-5-Hydroxy-6-Glutathionyl-5,6-Dihydronaphthalene Glutathione-Lyase (Epoxide-Forming) (rxn04832_c), EC 2.5.1.18
   1-Nitronaphthalene-5,6-oxide + GSH <=> 1-Nitro-5-hydroxy-6-glutathionyl-5,6-dihydronaphthalene  (cytosol)
   Genes: mrm:A7982_02346

8. 1-Nitro-7-Hydroxy-8-Glutathionyl-7,8-Dihydronaphthalene Glutathione-Lyase (Epoxide-Forming) (rxn04830_c), EC 2.5.1.18
   1-Nitronaphthalene-7,8-oxide + GSH <=> 1-Nitro-7-hydroxy-8-glutathionyl-7,8-dihydronaphthalene  (cytosol)
   Genes: mrm:A7982_02346

9. 2,3-Dihydro-2-S-Glutathionyl-3-Hydroxy Bromobenzene Glutathione-Lyase (Epoxide-Forming) (rxn04873_c), EC 2.5.1.18
   Bromobenzene-2,3-oxide + GSH <=> 2,3-Dihydro-2-S-glutathionyl-3-hydroxy bromobenzene  (cytosol)
   Genes: mrm:A7982_02346

10. 7,8-dihydro-7-hydroxy-8-S-glutathionyl-benzo[a]pyrene hydrolase (rxn15652_c), EC 2.5.1.18
   Benzo[a]pyrene-cis-7,8-dihydrodiol + GSH <=> 7,8-Dihydro-7-hydroxy-8-S-glutathionyl-benzo[a]pyrene + H2O  (cytosol)
   Genes: mrm:A7982_02346

11. (1S)-Hydroxy-(2S)-Glutathionyl-1,2-Dihydronaphthalene Glutathione-Lyase (Epoxide-Forming) (rxn04811_c), EC 2.5.1.18
   (1S,2R)-Naphthalene epoxide + GSH <=> (1S)-Hydroxy-(2S)-glutathionyl-1,2-dihydronaphthalene  (cytosol)
   Genes: mrm:A7982_02346

12. S-(2,2-Dichloro-1-Hydroxy)Ethyl-Glutathione 2,2-Dichloroacetaldehyde-Lyase (Glutathione-Forming) (rxn04894_c), EC 2.5.1.18
   2,2-Dichloroacetaldehyde + GSH <=> S-(2,2-Dichloro-1-hydroxy)ethyl glutathione  (cytosol)
   Genes: mrm:A7982_02346

13. 4,5-Dihydro-4-Hydroxy-5-S-Glutathionyl-Benzo[A]Pyrene Glutathione-Lyase (Epoxide-Forming) (rxn04886_c), EC 2.5.1.18
   Benzo[a]pyrene-4,5-oxide + GSH <=> 4,5-Dihydro-4-hydroxy-5-S-glutathionyl-benzo[a]pyrene  (cytosol)
   Genes: mrm:A7982_02346

14. 2-Bromoacetaldehyde:Glutathione S-(Formylmethyl)Transferase (rxn31883_c), EC 2.5.1.18
   2-Bromoacetaldehyde + GSH <=> HBr + S-(Formylmethyl)glutathione + H+  (cytosol)
   Genes: mrm:A7982_02346

15. 1,2-Dibromoethane:Glutathione Ethylenetransferase (rxn32152_c), EC 2.5.1.18
   1,2-Dibromoethane + GSH <=> Glutathione episulfonium ion + H+ + 2 HBr  (cytosol)
   Genes: mrm:A7982_02346

16. (1R)-Glutathionyl-(2R)-Hydroxy-1,2-Dihydronaphthalene Glutathione-Lyase (Epoxide-Forming) (rxn04810_c), EC 2.5.1.18
   GSH + (1S,2R)-Naphthalene epoxide <=> (1R)-Glutathionyl-(2R)-hydroxy-1,2-dihydronaphthalene  (cytosol)
   Genes: mrm:A7982_02346

17. 3,4-Dihydro-3-Hydroxy-4-S-Glutathionyl Bromobenzene Glutathione-Lyase (Epoxide-Forming) (rxn04872_c), EC 2.5.1.18
   Bromobenzene-3,4-oxide + GSH <=> 3,4-Dihydro-3-hydroxy-4-S-glutathionyl bromobenzene  (cytosol)
   Genes: mrm:A7982_02346

18. 1-Nitro-5-Glutathionyl-6-Hydroxy-5,6-Dihydronaphthalene Glutathione-Lyase (Epoxide-Forming) (rxn04833_c), EC 2.5.1.18
   GSH + 1-Nitronaphthalene-5,6-oxide <=> 1-Nitro-5-glutathionyl-6-hydroxy-5,6-dihydronaphthalene  (cytosol)
   Genes: mrm:A7982_02346

19. (1R)-Hydroxy-(2R)-Glutathionyl-1,2-Dihydronaphthalene Glutathione-Lyase (Epoxide-Forming) (rxn04809_c), EC 2.5.1.18
   (1R,2S)-Naphthalene epoxide + GSH <=> (1R)-Hydroxy-(2R)-glutathionyl-1,2-dihydronaphthalene  (cytosol)
   Genes: mrm:A7982_02346

20. 1-Nitro-7-Glutathionyl-8-Hydroxy-7,8-Dihydronaphthalene Glutathione-Lyase (Epoxide-Forming) (rxn04831_c), EC 2.5.1.18
   GSH + 1-Nitronaphthalene-7,8-oxide <=> 1-Nitro-7-glutathionyl-8-hydroxy-7,8-dihydronaphthalene  (cytosol)
   Genes: mrm:A7982_02346

Genes: clac:EG342_11865, hya:HY04AAS1_1631, lfu:HR49_11570, btw:BF38_4662, mrm:A7982_02346